L-leucine biosynthesis in Parabacteroides gordonii MS-1 = DSM 23371

Class: Amino-acid biosynthesis. Proteins placed by automatic annotation (unreviewed entries).

Sub-pathway: L-leucine from 3-methyl-2-oxobutanoate
Step 1 of 4: 2-isopropylmalate synthase (EC 2.3.3.13). Genes: leuA (HMPREF1536_03062, A0A0F5JCM2)
  3-methyl-2-oxobutanoate + acetyl-CoA + H2O = (2S)-2-isopropylmalate + CoA + H(+) [RHEA:21524]
Step 2 of 4: 3-isopropylmalate dehydratase (EC 4.2.1.33). Genes: leuD (HMPREF1536_03064, A0A0F5JD06), HMPREF1536_03063 (A0A0F5JDS6)
  (2R,3S)-3-isopropylmalate = (2S)-2-isopropylmalate [RHEA:32287]
Step 3 of 4: 3-isopropylmalate dehydrogenase (EC 1.1.1.85). Genes: leuB (HMPREF1536_03067, A0A0F5JCM5)
  (2R,3S)-3-isopropylmalate + NAD(+) = 4-methyl-2-oxopentanoate + CO2 + NADH [RHEA:32271]
Step 4 of 4: branched-chain-amino-acid transaminase (EC 2.6.1.42). Genes: HMPREF1536_05011 (A0A0F5IQF8)
  L-isoleucine + 2-oxoglutarate = (S)-3-methyl-2-oxopentanoate + L-glutamate [RHEA:24801]
  L-valine + 2-oxoglutarate = 3-methyl-2-oxobutanoate + L-glutamate [RHEA:24813]
  L-leucine + 2-oxoglutarate = 4-methyl-2-oxopentanoate + L-glutamate [RHEA:18321]
